# Carbohydrate metabolism > starch metabolism > degradation > dephosphorylation > alpha-amylase-binding scaffold protein (LSF1)

Organism: Oryza sativa ssp. japonica
Source: MapMan bin assignment (PLAZA 5.0)

Genes assigned to this bin (1):
- LOC4345438 (phosphoglucan phosphatase LSF1, chloroplastic)

Identifier: 3.2.3.2.3
Parent bin: Carbohydrate metabolism > starch metabolism > degradation > dephosphorylation
